Target: NLRC5
Organism: Homo sapiens
Evidence: text mining, prediction, high-throughput screens or automatic expansion of pathway diagrams; not curated as such by hand
Identifier: Q86WI3
Protein name: Protein NLRC5

Text-mined or predicted regulation:
Transcription factors without a cited paper, each regulates transcription of NLRC5: BCL11A, BCL6, BHLHE40, CBX2, CLOCK, CUX1, GTF2B, MAF, MYB, PAX5, RBPJ, STAT5A, STAT5B, TCF3, ZEB1, ZNF207, ZNF589, ZNF750 [ReMap, DoRothEA confidence D]; CEBPA [HOCOMOCO, PAZAR, DoRothEA confidence C]; CTCF, E2F4, EGR1, ESR1, ETS1, HNF4A, MITF, TFAP2C [PAZAR, DoRothEA confidence D]; EBF1 [ENCODE-proximal, ReMap, DoRothEA confidence D]; FLI1, MBD1, POU2F2, STAT2, TBX21 [ARACNe-GTEx, ReMap, DoRothEA confidence C]; GATA3 [ARACNe-GTEx, PAZAR, DoRothEA confidence D]; IRF4 [JASPAR, ReMap, DoRothEA confidence C]; STAT1 [ARACNe-GTEx, ENCODE-proximal, PAZAR, ReMap, DoRothEA confidence B]